A KEGG organism pathway
Organism: Branchiostoma floridae (Florida lancelet) (Eukaryotes > Animals > other Chordates > Cephalochordates)
Projected from a reference pathway through KEGG orthologs, so not all of it need apply to this organism.

Interactions and regulation (reference wiring, genes placed by orthology):
- The complex of 118415960 [ATRIP] + 118405911 [ATR] phosphorylates 118428226 [FANCM], 118418151 [FANCA], 118422375 [FANCG] and 118413251 [FANCI].
- 118428226 [FANCM] binds 118417942 [FAAP24] and 118430071 [APITD1].
- 118417942 [FAAP24] binds 118429344 [TELO2].
- 118429344 [TELO2] activates 118405911 [ATR].
- 118405911 [ATR] phosphorylates 118423747 [BRCA1].
- The complex of 118428526 [USP1] + 118404033 [WDR48] inhibits 118421295 [FANCL].
- The complex of 118428226 [FANCM] + 118422375 [FANCG] + 118421295 [FANCL] + 118418151 [FANCA] + 118419283 [FANCB] + 118415576 [UBE2T] + 118430071 [APITD1] + 118431265 [FANCC] + 118417942 [FAAP24] + 118429946 [HES1] group (118429946 [HES1], 118429947 [HES1], 118429948 [HES1], 118429950 [HES1], 118430276 [HES1], 118431117 [HES1], 118431118 [HES1]) + 118427587 [FANCE] + 118419137 [FANCF] ubiquitinates 118413251 [FANCI] and 118415593 [FANCD2].
- 118415593 [FANCD2] activates 118419819 [BRCA2] and 118406904 [FAN1].
- 118419819 [BRCA2] activates 118418564 [RAD51].
- 118406904 [FAN1] activates the complex of 118413111 [MLH1] + 118428751 [PMS2].
- The complex of 118404352 [BLM]/118424337 [BLM] + 118423295 [RMI1] + 118431867 [RMI2] + 118413211 [TOP3]/118428947 [TOP3] binds 118428226 [FANCM] and 118425253 [RFA1]/118410252 [RFA2]/118423957 [RPA3].
- 118408298 [BRIP1]/118425595 [BRIP1] binds 118419819 [BRCA2].
- 118408298 [BRIP1]/118425595 [BRIP1] activates the complex of 118413111 [MLH1] + 118428751 [PMS2].
- 118419819 [BRCA2] activates 118425578 [RAD51L2].

Genes:
- 118415960: ATR-interacting protein-like [K10905]
- 118405911: serine/threonine-protein kinase ATR-like [K06640; EC 2.7.11.1]
- 118428226: Fanconi anemia group M protein-like isoform X1 [K10896]
- 118417942: Fanconi anemia core complex-associated protein 24-like isoform X1 [K10898]
- 118430071: centromere protein S-like [K11511]
- 118429344: telomere length regulation protein TEL2 homolog [K11137]
- 118429946: transcription factor HES-4-like [K06054]
- 118429947: transcription factor HES-1-like [K06054]
- 118429948: transcription factor HES-4-like [K06054]
- 118429950: transcription factor HES-4-like [K06054]
- 118430276: LOW QUALITY PROTEIN: transcription factor HES-1-B-like [K06054]
- 118431117: transcription factor HES-4-like [K06054]
- 118431118: transcription factor HES-1-B-like isoform X1 [K06054]
- 118418151: Fanconi anemia group A protein-like [K10888]
- 118419283: Fanconi anemia group B protein-like [K10889]
- 118431265: Fanconi anemia group C protein-like [K10890]
- 118427587: uncharacterized protein LOC118427587 isoform X1 [K10892]
- 118419137: uncharacterized protein LOC118419137 [K10893]
- 118422375: uncharacterized protein LOC118422375 [K10894]
- 118421295: E3 ubiquitin-protein ligase FANCL-like isoform X1 [K10606; EC 2.3.2.27]
- 118404033: WD repeat-containing protein 48-like isoform X1 [K15361]
- 118428526: ubiquitin carboxyl-terminal hydrolase 1-like [K11832; EC 3.4.19.12]
- 118415576: ubiquitin-conjugating enzyme E2 T-like [K13960; EC 2.3.2.23]
- 118413251: Fanconi anemia group I protein-like [K10895]
- 118415593: Fanconi anemia group D2 protein-like [K10891]
- 118419819: uncharacterized protein LOC118419819 isoform X1 [K08775]
- 118425578: DNA repair protein RAD51 homolog 3-like isoform X1 [K10870]
- 118418564: DNA repair protein RAD51 homolog 1 [K04482]
- 118423747: serine/arginine repetitive matrix protein 2-like isoform X1 [K10605; EC 2.3.2.27]
- 118408298: Fanconi anemia group J protein-like [K15362; EC 5.6.2.3]
- 118425595: uncharacterized protein LOC118425595 isoform X1 [K15362; EC 5.6.2.3]
- 118406904: fanconi-associated nuclease 1-like [K15363; EC 3.1.21.-, 3.1.4.1]
- 118413111: DNA mismatch repair protein Mlh1-like [K08734]
- 118428751: mismatch repair endonuclease PMS2-like [K10858]
- 118413754: DNA repair protein REV1-like [K03515; EC 2.7.7.-]
- 118422750: DNA polymerase zeta catalytic subunit-like [K02350; EC 2.7.7.7]
- 118421887: DNA polymerase eta-like [K03509; EC 2.7.7.7]
- 118410468: DNA polymerase iota-like isoform X1 [K03510; EC 2.7.7.7]
- 118410304: DNA polymerase kappa-like [K03511; EC 2.7.7.7]
- 118414116: DNA polymerase nu-like isoform X1 [K16618; EC 2.7.7.7]
- 118423295: recQ-mediated genome instability protein 1-like [K10990]
- 118431867: recQ-mediated genome instability protein 2-like [K15365]
- 118413211: DNA topoisomerase 3-beta-1-like isoform X1 [K03165; EC 5.6.2.1]
- 118428947: DNA topoisomerase 3-alpha-like isoform X1 [K03165; EC 5.6.2.1]
- 118404352: Bloom syndrome protein homolog [K10901; EC 5.6.2.4]
- 118424337: ATP-dependent DNA helicase Q-like 1 [K10901; EC 5.6.2.4]
- 118425253: replication protein A 70 kDa DNA-binding subunit-like isoform X1 [K07466]
- 118410252: replication protein A 32 kDa subunit-like [K10739]
- 118423957: replication protein A 14 kDa subunit-like [K10740]
- 118412256: crossover junction endonuclease MUS81-like isoform X1 [K08991; EC 3.1.22.-]
- 118428853: crossover junction endonuclease EME1-like [K10882; EC 3.1.22.-]
- 118423869: DNA repair endonuclease XPF-like [K10848; EC 3.1.-.-]
- 118429471: DNA excision repair protein ERCC-1-like [K10849]
- 118425735: structure-specific endonuclease subunit slx1-like [K15078; EC 3.6.1.-]

Name of this pathway: Fanconi anemia pathway - Branchiostoma floridae (Florida lancelet)
KEGG pathway bfo03460
Class: Genetic Information Processing > Replication and repair
